Gut microbiome atlas model msp_0669: Styrene degradation
Organism: unclassified Ruminococcaceae (metagenomic species pangenome msp_0669)
3 reactions.
The model file names no subsystems; reactions are grouped by the subsystem or pathway that their identifiers have in BiGG, VMH, KEGG or MetaCyc, so a group may be only a fragment of its pathway.

reaction | equation | compartment | EC | gene rule | PMID
2-Hydroxy-6-oxoocta-2,4,7-trienoate formylhydrolase | H2O + 2-Hydroxy-6-oxoocta-2,4,7-trienoate -> H+ + Acrylate + Oxopent-4-enoate | cytosol | 3.7.1.9 | - | -
rxn03798 | Acetate + Lactoyl-CoA <-> Acetyl-CoA + L-Lactate | cytosol | 2.8.3.1 | - | -
AMID5 | H2O + Acrylamide -> NH3 + Acrylate | cytosol | 3.5.1.4 | - | -